Organism: Gallus gallus

Inferred computationally, by protein orthology, from the curated human pathway; names of forms and residue numbers follow that pathway's proteins.

Steps (the source gives no order):

Step 1. SUMOylation of TFAP2C with SUMO1
Reaction: TFAP2C homodimer + 2 SUMO1:C93-UBE2I -> 2 UBE2I + SUMO1:TFAP2C homodimer
Compartment: nucleoplasm
Catalysed by: SUMO1:C93-UBE2I, SUMO transferase activity (active unit: UBE2I)
Where:
  TFAP2C homodimer = complex of 2 TFAP2C
  SUMO1:C93-UBE2I = complex of SUMO1-C93-UBE2I, UBE2I-G97-SUMO1
  SUMO1-C93-UBE2I: with S-(glycyl)-L-cysteine (Cys-Gly) at 93
  UBE2I-G97-SUMO1: with S-(glycyl)-L-cysteine (Cys-Gly) at 97
  SUMO1:TFAP2C homodimer = complex of 2 monoSUMO1-K10-TFAP2C
  monoSUMO1-K10-TFAP2C: with sumoylated lysine at 10
Evidence (PubMed): 12072434
Follows, from another pathway: AP-2 (TFAP2) transcription factors form homo- and heterodimers; Transfer of SUMO1 from E1 to UBE2I (UBC9)

Step 2. WWOX binds TFAP2C
Reaction: WWOX + TFAP2C -> TFAP2C:WWOX
Compartment: cytosol
Where:
  TFAP2C:WWOX = complex of WWOX, TFAP2C
Evidence (PubMed): 17947476, 15548692

Genes (4): SUMO1, TFAP2C, UBE2I, WWOX

These steps make up the pathway: Negative regulation of activity of TFAP2 (AP-2) family transcription factors
Reactome R-GGA-8866904; GO: negative regulation of transcription by RNA polymerase II (GO:0000122)

Part of: Transcriptional regulation by the AP-2 (TFAP2) family of transcription factors

Evidence (PubMed): 24835590, 25114211, 12072434, 20805990, 19115315, 21375726, 15548692, 23382213